L-proline biosynthesis in Cryobacterium cheniae

Class: Amino-acid biosynthesis. Proteins placed by automatic annotation (unreviewed entries).

Sub-pathway: L-glutamate 5-semialdehyde from L-glutamate
Step 1 of 2: glutamate 5-kinase (EC 2.7.2.11). Genes: proB (E3T23_01525, A0A4V3IIV7)
  L-glutamate + ATP = L-glutamyl 5-phosphate + ADP [RHEA:14877]
Step 2 of 2: glutamate-5-semialdehyde dehydrogenase (EC 1.2.1.41). Genes: proA (E3T23_01530, A0A4R8XXV8)
  L-glutamate 5-semialdehyde + phosphate + NADP(+) = L-glutamyl 5-phosphate + NADPH + H(+) [RHEA:19541]

Sub-pathway: L-proline from L-glutamate 5-semialdehyde
Step 1 of 1: pyrroline-5-carboxylate reductase (EC 1.5.1.2). Genes: proC (E3T23_09320, A0A4R8XMU0)
  L-proline + NAD(+) = (S)-1-pyrroline-5-carboxylate + NADH + 2 H(+) [RHEA:14105]
  L-proline + NADP(+) = (S)-1-pyrroline-5-carboxylate + NADPH + 2 H(+) [RHEA:14109]

Not placed at a step:
Other members. Genes: rocD (E3T23_00090, A0A4R8XZB8)
